Organism: Cucumis sativus
Source: MapMan bin assignment (MapMan store resource 536)

Genes assigned to this bin (1):
- csav3_5g036840

MapMan bin: RNA biosynthesis > RNA polymerase III-dependent transcription > transcription factor (TFIIIa)
Identifier: 15.4.2
Parent bin: RNA biosynthesis > RNA polymerase III-dependent transcription
